# Phytohormone action > signalling peptides > CRP (cysteine-rich-peptide) category > EPF/EPFL-peptide activity > ERF-peptide receptor (ER)

Organism: Trifolium pratense
Source: MapMan bin assignment (PLAZA 5.0)

Genes assigned to this bin (1):
- TPR.G38914

Identifier: 11.10.2.3.2
Parent bin: Phytohormone action > signalling peptides > CRP (cysteine-rich-peptide) category > EPF/EPFL-peptide activity
